Organism: Pseudalkalibacillus hwajinpoensis KcN21-2, genome GCF_020524205.2 (Bacilli); 3 of 7 orthologous groups of one pathway present.

- Dut2, Dimeric dUTPase (COG4508; EC 3.6.1.23): LC071_RS05420 (WP_226614610.1, 162 aa)
  dUTP + H2O = dUMP + diphosphate + H(+)
- ThyA, Thymidylate synthase (COG0207; EC 2.1.1.45): LC071_RS00475 (WP_226613014.1, 264 aa)
  dUMP + (6R)-5,10-methylene-5,6,7,8-tetrahydrofolate = 7,8-dihydrofolate + dTMP
- Tmk, Thymidylate kinase (COG0125; EC 2.7.4.9): LC071_RS12055 (WP_226616834.1, 212 aa)
  dTMP + ATP = dTDP + ADP
Not found in this genome: NrdD (COG1328), Dcd (COG0717), Dut (COG0756), ThyX (COG1351)

Pathway or system: Thymidylate biosynthesis.
